Purine nucleoside salvage in Edolisoma coerulescens

Class: Purine metabolism. Proteins placed by automatic annotation (unreviewed entries).

Member: purine-nucleoside phosphorylase (EC 2.4.2.1). Genes: Pnp (EDOCOE_R12531, A0A7K9NUM5)
  guanosine + phosphate = alpha-D-ribose 1-phosphate + guanine [RHEA:13233]
  inosine + phosphate = alpha-D-ribose 1-phosphate + hypoxanthine [RHEA:27646]
  2'-deoxyguanosine + phosphate = 2-deoxy-alpha-D-ribose 1-phosphate + guanine [RHEA:27738]
  2'-deoxyinosine + phosphate = 2-deoxy-alpha-D-ribose 1-phosphate + hypoxanthine [RHEA:27750]
